A KEGG organism pathway
Organism: Tumebacillus algifaecis (Prokaryotes > Bacteria > Bacilli > Tumebacillus)
Projected from a reference pathway through KEGG orthologs, so not all of it need apply to this organism.

Reaction sequence 1 (genes listed for only part of it)
1) CO2 + D-Ribulose 1,5-bisphosphate => 3-Phospho-D-glycerate. Reaction R00024. No gene is listed for this step.
2) 3-Phospho-D-glycerate => 3-Phospho-D-glyceroyl phosphate. ATP + 3-Phospho-D-glycerate <=> ADP + 3-Phospho-D-glyceroyl phosphate (R01512, EC 2.7.2.3). Catalysed by phosphoglycerate kinase: pgk (CIG75_17075), pgk (CIG75_00865).
3) 3-Phospho-D-glyceroyl phosphate => D-Glyceraldehyde 3-phosphate. D-Glyceraldehyde 3-phosphate + Orthophosphate + NAD+ <=> 3-Phospho-D-glyceroyl phosphate + NADH + H+ (R01061, EC 1.2.1.12, 1.2.1.59). Catalysed by glyceraldehyde 3-phosphate dehydrogenase (phosphorylating): gap (CIG75_17080); glyceraldehyde-3-phosphate dehydrogenase (NAD(P)+) (phosphorylating): CIG75_00835, CIG75_00840, CIG75_14050. Alternatively: D-Glyceraldehyde 3-phosphate + Orthophosphate + NADP+ <=> 3-Phospho-D-glyceroyl phosphate + NADPH + H+ (R01063, EC 1.2.1.59). Catalysed by glyceraldehyde-3-phosphate dehydrogenase (NAD(P)+) (phosphorylating): CIG75_00835, CIG75_00840, CIG75_14050.
4) D-Glyceraldehyde 3-phosphate <=> Glycerone phosphate (R01015, EC 5.3.1.1). Catalysed by triosephosphate isomerase (TIM): CIG75_17070.
5) D-Glyceraldehyde 3-phosphate + Glycerone phosphate => D-Fructose 1,6-bisphosphate. D-Fructose 1,6-bisphosphate <=> Glycerone phosphate + D-Glyceraldehyde 3-phosphate (R01068, EC 4.1.2.13). Catalysed by fructose-bisphosphate aldolase, class II: fba (CIG75_01735).
6) D-Fructose 1,6-bisphosphate => D-Fructose 6-phosphate. D-Fructose 1,6-bisphosphate + H2O <=> D-Fructose 6-phosphate + Orthophosphate (R00762, EC 3.1.3.11). Catalysed by fructose-1,6-bisphosphatase II: glpX (CIG75_01765).
7) D-Fructose 6-phosphate + D-Glyceraldehyde 3-phosphate <=> D-Erythrose 4-phosphate + D-Xylulose 5-phosphate (R01067, EC 2.2.1.1). Catalysed by transketolase: tkt (CIG75_19305).
8) D-Erythrose 4-phosphate + Glycerone phosphate => Sedoheptulose 1,7-bisphosphate. Sedoheptulose 1,7-bisphosphate <=> Glycerone phosphate + D-Erythrose 4-phosphate (R01829, EC 4.1.2.13). Catalysed by fructose-bisphosphate aldolase, class II: fba.
9) From the product of step 7: D-Erythrose 4-phosphate + D-Fructose 6-phosphate => Sedoheptulose 7-phosphate + D-Glyceraldehyde 3-phosphate. Sedoheptulose 7-phosphate + D-Glyceraldehyde 3-phosphate <=> D-Erythrose 4-phosphate + D-Fructose 6-phosphate (R08575, EC 2.2.1.2). Catalysed by transaldolase: fsa (CIG75_01740), fsa (CIG75_00845).
10) From the product of step 8: Sedoheptulose 1,7-bisphosphate => Sedoheptulose 7-phosphate. Reaction R01845. No gene is listed for this step.
11) Sedoheptulose 7-phosphate + D-Glyceraldehyde 3-phosphate <=> D-Ribose 5-phosphate + D-Xylulose 5-phosphate (R01641, EC 2.2.1.1). Catalysed by transketolase: tkt.
12) D-Ribose 5-phosphate <=> D-Ribulose 5-phosphate (R01056, EC 5.3.1.6). Catalysed by ribose 5-phosphate isomerase A: CIG75_00850; ribose 5-phosphate isomerase B: rpiB (CIG75_01875).
13) From the product of step 11: D-Xylulose 5-phosphate => D-Ribulose 5-phosphate. D-Ribulose 5-phosphate <=> D-Xylulose 5-phosphate (R01529, EC 5.1.3.1). Catalysed by ribulose-phosphate 3-epimerase: CIG75_12475, rpe (CIG75_00875).
14) D-Ribulose 5-phosphate => D-Ribulose 1,5-bisphosphate. Reaction R01523. No gene is listed for this step.

Further reactions
  Oxaloacetate => (S)-Malate. (S)-Malate + NAD+ <=> Oxaloacetate + NADH + H+ (R00342, EC 1.1.1.37). Catalysed by malate dehydrogenase: mdh (CIG75_05585).
  Pyruvate => Phosphoenolpyruvate. ATP + Pyruvate + Orthophosphate <=> AMP + Phosphoenolpyruvate + Diphosphate (R00206, EC 2.7.9.1). Catalysed by pyruvate, orthophosphate dikinase: CIG75_14660.
  Oxaloacetate => Phosphoenolpyruvate. ATP + Oxaloacetate <=> ADP + Phosphoenolpyruvate + CO2 (R00341, EC 4.1.1.49). Catalysed by phosphoenolpyruvate carboxykinase (ATP): pckA (CIG75_14540).

This pathway is Carbon fixation in photosynthetic organisms - Tumebacillus algifaecis.
KEGG pathway tab00710
Class: Metabolism > Energy metabolism
